Biosynthesis of various plant secondary metabolites - Enterobacter cancerogenus
KEGG pathway ecan00999
Organism: Enterobacter cancerogenus (Prokaryotes > Bacteria > Enterobacteria > Enterobacter)
Projected from a reference pathway through KEGG orthologs, so not all of it need apply to this organism.
Class: Metabolism > Biosynthesis of other secondary metabolites

## Reactions
* L-Methionine => S-Adenosyl-L-methionine. Orthophosphate + Diphosphate + S-Adenosyl-L-methionine <=> ATP + L-Methionine + H2O (R00177, EC 2.5.1.6). Catalysed by S-adenosylmethionine synthetase: metK (CWI88_03795).
* cis-beta-D-Glucosyl-2-hydroxycinnamate => cis-2-Hydroxycinnamate. cis-beta-D-Glucosyl-2-hydroxycinnamate + H2O <=> cis-2-Hydroxycinnamate + D-Glucose (R04998, EC 3.2.1.21). Catalysed by beta-glucosidase: CWI88_07455.
* 3-Dehydroshikimate => 3,5-Dehydroshikimate. 3-Dehydroshikimate + NADP+ <=> 3,5-Dehydroshikimate + NADPH + H+ (R12885, EC 1.1.1.25). Catalysed by shikimate dehydrogenase: CWI88_20420.
